Organism: Triticum dicoccoides
Source: MapMan bin assignment (PLAZA 5.0)

Genes assigned to this bin (2):
- LOC119317154 (phosphatidylinositol N-acetylglucosaminyltransferase subunit C-like)
- LOC119325773 (phosphatidylinositol N-acetylglucosaminyltransferase subunit C-like)

MapMan bin: Protein modification > lipidation > glycophosphatidylinositol (GPI) anchor addition > GPI pre-assembly > GPI N-acetylglucosamine transferase complex > component PIG-C
Identifier: 18.3.4.1.1.2
Parent bin: Protein modification > lipidation > glycophosphatidylinositol (GPI) anchor addition > GPI pre-assembly > GPI N-acetylglucosamine transferase complex
